Thiamine metabolism - Culicoides brevitarsis
KEGG pathway cbri00730
Organism: Culicoides brevitarsis (Eukaryotes > Animals > Insects > Diptera)
The steps and any description are KEGG's general ones. This genome's genes are matched to them by orthology.
Class: Metabolism > Metabolism of cofactors and vitamins

Reactions:
Thiamin monophosphate => Thiamine. Thiamin monophosphate + H2O <=> Thiamine + Orthophosphate (R02135, EC 3.1.3.1, 3.1.3.2). Catalysed by alkaline phosphatase: 134826951, 134832531, 134833113, 134833687, 134833786, 134833787, 134834490, 134835073, 134835350, 134836432, 134836936, 134838375; low molecular weight phosphotyrosine protein phosphatase: 134837290, 134838038.
Thiamine => Thiamin diphosphate. ATP + Thiamine <=> AMP + Thiamin diphosphate (R00619, EC 2.7.6.2). Catalysed by thiamine pyrophosphokinase: 134834844.
Thiamin diphosphate => Thiamin triphosphate. Thiamin diphosphate + ADP <=> Thiamin triphosphate + AMP (R11319, EC 2.7.4.3). Catalysed by adenylate kinase: Ak1 (134829422), Ak2 (134829661).
[Enzyme]-cysteine + L-Cysteine => [Enzyme]-S-sulfanylcysteine. [Enzyme]-cysteine + L-Cysteine <=> [Enzyme]-S-sulfanylcysteine + L-Alanine (R07460, EC 2.8.1.7). Catalysed by cysteine desulfurase: Nfs1 (134831349).
